Regulon: Dca43861 targets
Species: Dianthus caryophyllus
Database: PlantRegMap
Method: promoter scan with the factor's binding motif, no further support

Genes with the motif in their promoter (740):
Dca55388, Dca46534, Dca38473, Dca42023, Dca41083, Dca11402, Dca49710, Dca57637, Dca29865, Dca61462, Dca9884, Dca37436, Dca46052, Dca29654, Dca1916, Dca54627, Dca62297, Dca30550, Dca55040, Dca48658, Dca44712, Dca24257, Dca43813, Dca26504, Dca27932,
Dca1266, Dca40220, Dca21687, Dca2406, Dca43738, Dca62452, Dca61412, Dca50864, Dca55586, Dca46976, Dca5422, Dca28290, Dca17972, Dca47205, Dca59227, Dca58009, Dca12027, Dca16490, Dca42971, Dca19810, Dca27216, Dca29498, Dca55817, Dca43238, Dca59685,
Dca5774, Dca42423, Dca53994, Dca3793, Dca17153, Dca53873, Dca12732, Dca51871, Dca39534, Dca24767, Dca46460, Dca19947, Dca22571, Dca48430, Dca5063, Dca28221, Dca30960, Dca29059, Dca35396, Dca10941, Dca37792, Dca8632, Dca53017, Dca59207, Dca45264,
Dca29376, Dca17688, Dca31887, Dca40515, Dca24930, Dca49954, Dca59575, Dca33727, Dca2029, Dca6081, Dca51275, Dca14557, Dca46089, Dca28907, Dca36974, Dca12875, Dca48938, Dca42663, Dca29610, Dca43023, Dca16429, Dca35423, Dca40985, Dca21205, Dca44675,
Dca26234, Dca10734, Dca12833, Dca16851, Dca16801, Dca40264, Dca31241, Dca55840, Dca26109, Dca3203, Dca4751, Dca25809, Dca58789, Dca8684, Dca5388, Dca3216, Dca55825, Dca35877, Dca39680, Dca18951, Dca11354, Dca24378, Dca17050, Dca3837, Dca14673,
Dca25836, Dca31098, Dca44878, Dca23748, Dca60825, Dca8069, Dca11347, Dca28199, Dca51903, Dca44317, Dca5286, Dca4519, Dca35855, Dca21455, Dca45682, Dca43490, Dca47294, Dca54396, Dca50177, Dca44876, Dca53787, Dca58875, Dca20178, Dca8150, Dca39841,
Dca23525, Dca25808, Dca36150, Dca26785, Dca28603, Dca36391, Dca17124, Dca839, Dca55490, Dca35862, Dca39519, Dca44716, Dca1306, Dca56180, Dca38662, Dca7988, Dca10809, Dca34886, Dca30596, Dca24976, Dca35209, Dca21652, Dca61097, Dca53566, Dca15038,
Dca49193, Dca30271, Dca7142, Dca40812, Dca31713, Dca54767, Dca33175, Dca58842, Dca21776, Dca61772, Dca60044, Dca24712, Dca28681, Dca5364, Dca7377, Dca510, Dca17812, Dca41720, Dca40510, Dca34428, Dca25235, Dca2783, Dca44947, Dca55738, Dca8578,
Dca18683, Dca57796, Dca55080, Dca16119, Dca57352, Dca12598, Dca21521, Dca34841, Dca60211, Dca21130, Dca34274, Dca42024, Dca6082, Dca55565, Dca53007, Dca58995, Dca17365, Dca14763, Dca43572, Dca47420, Dca6356, Dca30872, Dca49013, Dca32975, Dca11564,
Dca32884, Dca57843, Dca60066, Dca32296, Dca4341, Dca36970, Dca57976, Dca52630, Dca41458, Dca4005, Dca22237, Dca35588, Dca30243, Dca28005, Dca32237, Dca55625, Dca35119, Dca19168, Dca33047, Dca57832, Dca55217, Dca53043, Dca31482, Dca43781, Dca48512,
Dca9791, Dca24669, Dca49473, Dca39449, Dca52664, Dca29378, Dca7245, Dca9815, Dca6215, Dca9696, Dca17168, Dca27369, Dca3920, Dca23698, Dca37599, Dca33665, Dca28281, Dca47980, Dca58245, Dca40024, Dca21002, Dca44391, Dca5527, Dca57323, Dca8183,
Dca39558, Dca49408, Dca52494, Dca135, Dca4619, Dca22670, Dca7732, Dca45404, Dca48053, Dca5993, Dca32902, Dca44766, Dca54625, Dca9829, Dca19815, Dca47392, Dca41280, Dca27300, Dca36102, Dca27521, Dca7528, Dca56881, Dca54670, Dca2335, Dca36676,
Dca19602, Dca6506, Dca59484, Dca59310, Dca28443, Dca22632, Dca4615, Dca28648, Dca38867, Dca17955, Dca50512, Dca3818, Dca43098, Dca5120, Dca53850, Dca35516, Dca26459, Dca48857, Dca7490, Dca34971, Dca28580, Dca47138, Dca39099, Dca56703, Dca55387,
Dca14382, Dca45936, Dca60904, Dca39508, Dca34348, Dca49235, Dca24407, Dca56480, Dca36066, Dca35193, Dca51895, Dca19665, Dca13168, Dca26998, Dca57686, Dca1632, Dca20406, Dca37235, Dca41081, Dca14452, Dca35708, Dca55161, Dca41727, Dca37575, Dca31126,
Dca19650, Dca33497, Dca55029, Dca16103, Dca33006, Dca21641, Dca43628, Dca35211, Dca23548, Dca7661, Dca52050, Dca3794, Dca48724, Dca42350, Dca37849, Dca61587, Dca8921, Dca39490, Dca60843, Dca37756, Dca10785, Dca4244, Dca10638, Dca34622, Dca48899,
Dca25861, Dca43041, Dca7256, Dca9005, Dca757, Dca56217, Dca33327, Dca6848, Dca46204, Dca32901, Dca10093, Dca61990, Dca57215, Dca23005, Dca5628, Dca7117, Dca28346, Dca13087, Dca18633, Dca26414, Dca34777, Dca19264, Dca47964, Dca17569, Dca11425,
Dca23458, Dca59176, Dca31674, Dca29637, Dca54803, Dca54094, Dca33366, Dca46281, Dca1804, Dca42031, Dca35757, Dca40661, Dca49922, Dca36823, Dca62557, Dca53767, Dca1907, Dca44838, Dca19778, Dca46995, Dca16840, Dca54047, Dca16852, Dca15040, Dca60335,
Dca22282, Dca20169, Dca48976, Dca6126, Dca58220, Dca60171, Dca58041, Dca22336, Dca18363, Dca13366, Dca34703, Dca49980, Dca32622, Dca49629, Dca30274, Dca26418, Dca1869, Dca27649, Dca52649, Dca25595, Dca31890, Dca35068, Dca29505, Dca51319, Dca505,
Dca34114, Dca48446, Dca5146, Dca25944, Dca47589, Dca42099, Dca4081, Dca54655, Dca11254, Dca15357, Dca41859, Dca35016, Dca34605, Dca8761, Dca25534, Dca4667, Dca60368, Dca13688, Dca23503, Dca19891, Dca15953, Dca7035, Dca59143, Dca25934, Dca30202,
Dca2955, Dca61077, Dca10007, Dca23375, Dca14208, Dca39098, Dca6324, Dca10342, Dca9437, Dca36881, Dca6994, Dca45468, Dca35116, Dca40399, Dca38151, Dca7369, Dca41981, Dca10321, Dca15510, Dca34125, Dca60894, Dca3118, Dca57818, Dca30257, Dca55789,
Dca19839, Dca50995, Dca49481, Dca27779, Dca18247, Dca18438, Dca24705, Dca39933, Dca9982, Dca4279, Dca36921, Dca50201, Dca49569, Dca53735, Dca12103, Dca41412, Dca48603, Dca14191, Dca29306, Dca43565, Dca48210, Dca48336, Dca14896, Dca26128, Dca9987,
Dca57329, Dca6984, Dca16341, Dca5234, Dca32791, Dca12333, Dca8126, Dca40966, Dca1782, Dca42049, Dca41125, Dca18444, Dca53756, Dca15930, Dca57321, Dca28220, Dca20060, Dca24863, Dca35756, Dca44584, Dca35822, Dca47655, Dca44113, Dca29314, Dca4240,
Dca21806, Dca12981, Dca1022, Dca21230, Dca28311, Dca42020, Dca60829, Dca28342, Dca14831, Dca6325, Dca45937, Dca9305, Dca53690, Dca23182, Dca6286, Dca30316, Dca53496, Dca58680, Dca22979, Dca57094, Dca11084, Dca3179, Dca28222, Dca44606, Dca61085,
Dca23616, Dca46613, Dca29545, Dca5871, Dca25695, Dca12899, Dca43731, Dca50367, Dca1069, Dca55119, Dca1959, Dca16578, Dca13004, Dca2665, Dca24167, Dca32397, Dca59678, Dca40423, Dca10075, Dca1891, Dca20929, Dca8036, Dca29567, Dca49946, Dca40970,
Dca20137, Dca57107, Dca21971, Dca44267, Dca55853, Dca36702, Dca59989, Dca49150, Dca39464, Dca34879, Dca19377, Dca4614, Dca769, Dca5230, Dca16994, Dca52173, Dca35947, Dca33939, Dca56400, Dca29735, Dca492, Dca53376, Dca7529, Dca61082, Dca34245,
Dca4580, Dca25101, Dca3305, Dca42087, Dca58486, Dca29237, Dca4613, Dca696, Dca17092, Dca14230, Dca44538, Dca16078, Dca48679, Dca53045, Dca4416, Dca58067, Dca58595, Dca34389, Dca57984, Dca45401, Dca1733, Dca2739, Dca55221, Dca40597, Dca61315,
Dca21407, Dca4609, Dca6583, Dca15134, Dca18599, Dca30249, Dca24282, Dca3504, Dca1641, Dca1106, Dca12071, Dca26407, Dca47289, Dca51484, Dca37339, Dca46673, Dca5135, Dca47966, Dca61514, Dca43247, Dca57740, Dca39722, Dca38489, Dca27381, Dca6092,
Dca44994, Dca17042, Dca43054, Dca10908, Dca61288, Dca28739, Dca29950, Dca41343, Dca41082, Dca53262, Dca26149, Dca56997, Dca14680, Dca41341, Dca51286, Dca56878, Dca52015, Dca14790, Dca39115, Dca13850, Dca33235, Dca25486, Dca26051, Dca32235, Dca3505,
Dca46895, Dca56817, Dca33256, Dca29113, Dca14370, Dca22671, Dca9000, Dca49608, Dca477, Dca37284, Dca7036, Dca17811, Dca55905, Dca15739, Dca15512, Dca18250, Dca1679, Dca8238, Dca4484, Dca47258, Dca41777, Dca22572, Dca24193, Dca7821, Dca50083,
Dca16257, Dca51855, Dca17142, Dca5457, Dca26172, Dca10549, Dca2580, Dca36920, Dca26565, Dca57085, Dca4334, Dca22172, Dca38936, Dca51261, Dca62385
